Biosynthesis of siderophore group nonribosomal peptides - Ralstonia pseudosolanacearum GMI1000
KEGG pathway rso01053
Organism: Ralstonia pseudosolanacearum GMI1000 (Prokaryotes > Bacteria > Betaproteobacteria > Ralstonia)
Projected from a reference pathway through KEGG orthologs, so not all of it need apply to this organism.
Class: Metabolism > Metabolism of terpenoids and polyketides

## Genes
RSc1811: putative siderophore synthetase protein [K12240; EC 6.2.1.69]
RSc1810: probable polyketide synthase protein [K04786]
